MapMan bin: Cytoskeleton organisation > microfilament network > actin organisation > regulator protein (WALLIN)
Species: Chenopodium quinoa
Database: MapMan bin assignment (PLAZA 5.0)
Identifier: 20.2.3.3
Parent bin: Cytoskeleton organisation > microfilament network > actin organisation

Genes assigned to this bin (2):
- AUR62037671
- AUR62034500
